# Glutathione metabolism - Serratia symbiotica
KEGG pathway ssz00480
Organism: Serratia symbiotica (Prokaryotes > Bacteria > Enterobacteria > Serratia)
Projected from a reference pathway through KEGG orthologs, so not all of it need apply to this organism.
Class: Metabolism > Metabolism of other amino acids

## Glutathione biosynthesis, glutamate => glutathione (module M00118, complete in this genome)
(1) L-Glutamate => gamma-L-Glutamyl-L-cysteine. ATP + L-Glutamate + L-Cysteine <=> ADP + Orthophosphate + gamma-L-Glutamyl-L-cysteine (R00894, EC 6.3.2.2). Catalysed by glutamate---cysteine ligase: gshA (SCc_171).
(2) gamma-L-Glutamyl-L-cysteine => Glutathione. ATP + gamma-L-Glutamyl-L-cysteine + Glycine <=> ADP + Orthophosphate + Glutathione (R00497, EC 6.3.2.3). Catalysed by glutathione synthase: gshB (SCc_016).

## Further reactions
  Cys-Gly => Glycine + L-Cysteine. Cys-Gly + H2O <=> L-Cysteine + Glycine (R00899, EC 3.4.11.1). Catalysed by leucyl aminopeptidase: yrbA (SCc_750).
  R-S-Cysteinylglycine => S-Substituted L-cysteine + Glycine. R-S-Cysteinylglycine + H2O <=> S-Substituted L-cysteine + Glycine (R04951, EC 3.4.11.1). Catalysed by leucyl aminopeptidase: yrbA.
  NADP+ => NADPH. 6-Phospho-D-gluconate + NADP+ <=> D-Ribulose 5-phosphate + CO2 + NADPH + H+ (R01528, EC 1.1.1.44). Catalysed by 6-phosphogluconate dehydrogenase: gnd (SCc_529).
  NADP+ => NADPH. beta-D-Glucose 6-phosphate + NADP+ <=> D-Glucono-1,5-lactone 6-phosphate + NADPH + H+ (R02736, EC 1.1.1.363, 1.1.1.49). Catalysed by glucose-6-phosphate 1-dehydrogenase: zwf (SCc_354).

## Compounds on the reference map, across all species
NADPH; NADP+; Acetyl-CoA; L-Glutamate; Glycine; Glutathione; Ascorbate; L-Ornithine; L-Cysteine; Glutathione disulfide; Putrescine; L-Amino acid; Spermidine; gamma-L-Glutamyl-L-cysteine; Spermine; RX; Cys-Gly; Cadaverine; 5-Oxoproline; Trypanothione; R-S-Glutathione; Trypanothione disulfide; Bis-gamma-glutamylcystine; (5-L-Glutamyl)-L-amino acid; Dehydroascorbate; S-Substituted L-cysteine; S-Substituted N-acetyl-L-cysteine; R-S-Cysteinylglycine; Glutathionylspermidine; Glutathionylspermine; Bis(glutathionyl)spermine; Bis(glutathionyl)spermine disulfide; Aminopropylcadaverine; Glutathionylaminopropylcadaverine; Homotrypanothione; Homotrypanothione disulfide; Tryparedoxin; Tryparedoxin disulfide

## Modules complete in this genome
  Glutathione biosynthesis, glutamate => glutathione (M00118)

## Related pathways
  Alanine, aspartate and glutamate metabolism; Cysteine and methionine metabolism; Taurine and hypotaurine metabolism; Cyanoamino acid metabolism
